5-phospho-alpha-D-ribose 1-diphosphate biosynthesis in Rhodococcus oxybenzonivorans

Class: Metabolic intermediate biosynthesis. Proteins placed by automatic annotation (unreviewed entries).

Sub-pathway: 5-phospho-alpha-D-ribose 1-diphosphate from D-ribose 5-phosphate (route I)
Step 1 of 1: ribose-phosphate diphosphokinase (EC 2.7.6.1). Genes: prs (CBI38_22265, A0A2S2BZ26)
  D-ribose 5-phosphate + ATP = 5-phospho-alpha-D-ribose 1-diphosphate + AMP + H(+) [RHEA:15609]
